# Cell cycle organisation > mitosis and meiosis > meiotic recombination > DNA strand exchange > DMC1-recruitment protein (BRCA2)

Organism: Triticum dicoccoides
Source: MapMan bin assignment (PLAZA 5.0)

Genes assigned to this bin (3):
- TRIDC3AG011990
- LOC119274900 (protein BREAST CANCER SUSCEPTIBILITY 2 homolog B-like)
- LOC119274983 (protein BREAST CANCER SUSCEPTIBILITY 2 homolog B-like)

Identifier: 13.3.5.4.2
Parent bin: Cell cycle organisation > mitosis and meiosis > meiotic recombination > DNA strand exchange
